Organism: Grantiella picta. Proteins placed by automatic annotation (unreviewed entries).

Sub-pathway: 5-amino-1-(5-phospho-D-ribosyl)imidazole from N(2)-formyl-N(1)-(5-phospho-D-ribosyl)glycinamide
Step 2 of 2: phosphoribosylformylglycinamidine cyclo-ligase (EC 6.3.3.1); phosphoribosylamine--glycine ligase (EC 6.3.4.13); phosphoribosylglycinamide formyltransferase 1 (EC 2.1.2.2). Genes: Gart_0 (GRAPIC_R14742, A0A7K6E1Y5)
  2-formamido-N(1)-(5-O-phospho-beta-D-ribosyl)acetamidine + ATP = 5-amino-1-(5-phospho-beta-D-ribosyl)imidazole + ADP + phosphate + H(+) [RHEA:23032]
  5-phospho-beta-D-ribosylamine + glycine + ATP = N(1)-(5-phospho-beta-D-ribosyl)glycinamide + ADP + phosphate + H(+) [RHEA:17453]
  N(1)-(5-phospho-beta-D-ribosyl)glycinamide + (6R)-10-formyltetrahydrofolate = N(2)-formyl-N(1)-(5-phospho-beta-D-ribosyl)glycinamide + (6S)-5,6,7,8-tetrahydrofolate + H(+) [RHEA:15053]

Sub-pathway: 5-amino-1-(5-phospho-D-ribosyl)imidazole-4-carboxamide from 5-amino-1-(5-phospho-D-ribosyl)imidazole-4-carboxylate
Step 2 of 2: adenylosuccinate lyase (EC 4.3.2.2). Genes: Adsl (GRAPIC_R03205, A0A7K6EZ05)
  N(6)-(1,2-dicarboxyethyl)-AMP = fumarate + AMP [RHEA:16853]
  (2S)-2-[5-amino-1-(5-phospho-beta-D-ribosyl)imidazole-4-carboxamido]succinate = 5-amino-1-(5-phospho-beta-D-ribosyl)imidazole-4-carboxamide + fumarate [RHEA:23920]

Sub-pathway: IMP from 5-formamido-1-(5-phospho-D-ribosyl)imidazole-4-carboxamide
Step 1 of 1: IMP cyclohydrolase (EC 3.5.4.10); phosphoribosylaminoimidazolecarboxamide formyltransferase (EC 2.1.2.3). Genes: Atic (GRAPIC_R10132, A0A7K6EPG8)
  IMP + H2O = 5-formamido-1-(5-phospho-D-ribosyl)imidazole-4-carboxamide [RHEA:18445]
  (6R)-10-formyltetrahydrofolate + 5-amino-1-(5-phospho-beta-D-ribosyl)imidazole-4-carboxamide = 5-formamido-1-(5-phospho-D-ribosyl)imidazole-4-carboxamide + (6S)-5,6,7,8-tetrahydrofolate [RHEA:22192]
  10-formyldihydrofolate + 5-amino-1-(5-phospho-beta-D-ribosyl)imidazole-4-carboxamide = 5-formamido-1-(5-phospho-D-ribosyl)imidazole-4-carboxamide + 7,8-dihydrofolate [RHEA:59144]

Sub-pathway: N(1)-(5-phospho-D-ribosyl)glycinamide from 5-phospho-alpha-D-ribose 1-diphosphate
Step 1 of 2: amidophosphoribosyltransferase (EC 2.4.2.14). Genes: Ppat (GRAPIC_R12205, A0A7K6EPS7)
  5-phospho-beta-D-ribosylamine + L-glutamate + diphosphate = 5-phospho-alpha-D-ribose 1-diphosphate + L-glutamine + H2O [RHEA:14905]

Not placed at a step:
Other members. Genes: Gart_1 (GRAPIC_R07010, A0A7K6E5B1), Airc (GRAPIC_R13845, A0A7K6EPE1)

Pathway: IMP biosynthesis via de novo pathway (purine metabolism) in Grantiella picta.
